Organism: Punica granatum
Source: MapMan bin assignment (PLAZA 5.0)

Genes assigned to this bin (1):
- PGR044G1698

MapMan bin: Photosynthesis > photophosphorylation > chlororespiration > NADH dehydrogenase-like (NDH) complex > subcomplex A > component NdhM
Identifier: 1.1.8.1.2.6
Parent bin: Photosynthesis > photophosphorylation > chlororespiration > NADH dehydrogenase-like (NDH) complex > subcomplex A
